Protein homeostasis > protein quality control > Hsp90 chaperone system > chaperone (Hsp90)
Lolium perenne, MapMan bin assignment (PLAZA 5.0)

Identifier: 19.1.6.1
Parent bin: Protein homeostasis > protein quality control > Hsp90 chaperone system

Genes assigned to this bin (8):
V3.Lp_chr2_0G1900 V3.Lp_chr5_0G14954 V3.Lp_chr5_0G15256 V3.Lp_chr5_0G5204 V3.Lp_chr6_0G1372 V3.Lp_chr7_0.1G12210 V3.Lp_chr7_0.1G3512 V3.Lp_chr7_0.1G4920
